L-histidine degradation into L-glutamate in Cognatiluteimonas weifangensis

Class: Amino-acid degradation. Proteins placed by automatic annotation (unreviewed entries).

Sub-pathway: N-formimidoyl-L-glutamate from L-histidine
Step 2 of 3: urocanate hydratase (EC 4.2.1.49). Genes: hutU (D0Y53_10640, A0A372DIM1)
  4-imidazolone-5-propanoate = trans-urocanate + H2O [RHEA:13101]
Step 3 of 3: imidazolonepropionase (EC 3.5.2.7). Genes: hutI (D0Y53_10615, A0A372DIW2)
  4-imidazolone-5-propanoate + H2O = N-formimidoyl-L-glutamate [RHEA:23660]
